One subsystem of EMBL GEMs Bacillus aurantiacus DSM 18675, a genome-scale metabolic model of Bacillus aurantiacus DSM 18675: 4 reactions and 5 genes.
The model file names no subsystems; reactions are grouped by the subsystem or pathway that their identifiers have in BiGG, VMH, KEGG or MetaCyc, so a group may be only a fragment of its pathway.

- 2-Oxoglutarate + Coenzyme A + H+ + Oxidized ferredoxin => CO2 + Succinyl-CoA + Reduced ferredoxin in the cytosol. 2-oxoglutarate synthase (rev) (EC 1.2.7.3), encoded by WP_026689824.1 and WP_026689825.1.
- ATP + Bicarbonate + Pyruvate => ADP + H+ + Oxaloacetate + Phosphate in the cytosol. Pyruvate carboxylase (EC 6.4.1.1), encoded by WP_026689030.1 or WP_026690039.1.
- Nicotinamide adenine dinucleotide + Dihydrolipoamide => H+ + Nicotinamide adenine dinucleotide - reduced + Lipoamide in the cytosol. Pyruvate dehydrogenase (dihydrolipoamide dehydrogenase) reversible (EC 1.8.1.4), encoded by WP_026690090.1.
- 2-Oxoglutarate + H+ + Lipoamide <=> CO2 + S Succinyldihydrolipoamide in the cytosol. Oxoglutarate dehydrogenase (lipoamide) (EC 1.2.4.2), no gene assigned.

Subsystem: TCA cycle